Lipid metabolism > lipid degradation > fatty acid degradation > alpha-oxidation > alpha dioxygenase
Arabidopsis thaliana, MapMan bin assignment (PLAZA 5.0)

Identifier: 5.7.3.4.1
Parent bin: Lipid metabolism > lipid degradation > fatty acid degradation > alpha-oxidation

Genes assigned to this bin (2):
- DOX1 (Peroxidase superfamily protein)
- ALPHA DOX2 (alpha dioxygenase)
